Fatty acid biosynthesis in Megasphaera hominis
Subsystem of 159836.3 (emmamglass/ProbioticsAndWomensHealth), a genome-scale metabolic model of Megasphaera hominis. It holds 33 reactions and 15 genes.
The model file names no subsystems; reactions are grouped by the subsystem or pathway that their identifiers have in BiGG, VMH, KEGG or MetaCyc, so a group may be only a fragment of its pathway.
Identifiers like mhw:ACT01_04930 are KEGG genes, often of other species, which seem to stand in for this genome's matching genes.

- (R)-3-Hydroxyoctanoyl-[acyl-carrier protein] ⇌ (2E)-Octenoyl-[acp] + H2O in the cytosol. Fatty-Acid Synthase (EC 2.3.1.85, 2.3.1.86, 4.2.1.58), encoded by mhw:ACT01_04930.
- NADPH + H+ + (2E)-Octenoyl-[acp] ⇌ NADP + Octanoyl-ACP in the cytosol. Enoyl-[Acyl-Carrier-Protein] Reductase (Nadph) (N-C8:0) (EC 1.3.1.10, 1.3.1.39, 2.3.1.85), encoded by hea:HL652_11045.
- Octanoyl-ACP + Malonyl-acyl-carrierprotein- ⇌ 3-oxodecanoyl-acp + CO2 + ACP in the cytosol. 3-oxo-decanoyl-[acyl-carrier protein] synthase (EC 2.3.1.179, 2.3.1.180, 2.3.1.41), encoded by mhw:ACT01_05065.
- NADP + (R)-3-Hydroxydecanoyl-[acyl-carrier protein] ⇌ NADPH + H+ + 3-oxodecanoyl-acp in the cytosol. (3R)-3-Hydroxydecanoyl-[acyl-carrier-protein]:NADP+ oxidoreductase (EC 1.1.1.100, 2.3.1.85, 2.3.1.86), encoded by dwd:DSCW_59070 or dwd:DSCW_59060 or cbab:SMCB_1341 or mhw:ACT01_01090 or mhw:ACT01_05050.
- Butyryl-ACP + Malonyl-acyl-carrierprotein- ⇌ 3-Oxohexanoyl-[acp] + CO2 + ACP in the cytosol. 3-oxo-hexanoyl-[acyl-carrier protein] synthase (EC 2.3.1.179, 2.3.1.180, 2.3.1.41), encoded by mhw:ACT01_05065.
- NADP + D-3-Hydroxyhexanoyl-[acp] ⇌ NADPH + 3-Oxohexanoyl-[acp] in the cytosol. 3-Hydroxyhexanoyl-[Acyl-Carrier Protein] Reductase (EC 1.1.1.100, 2.3.1.85, 2.3.1.86), encoded by dwd:DSCW_59070 or dwd:DSCW_59060 or cbab:SMCB_1341 or mhw:ACT01_01090 or mhw:ACT01_05050.
- Myristoyl-ACP + Malonyl-acyl-carrierprotein- ⇌ 3-oxohexadecanoyl-acp + CO2 + ACP in the cytosol. 3-oxoacyl-[acyl-carrier-protein] synthase (EC 2.3.1.179, 2.3.1.180, 2.3.1.41), encoded by mhw:ACT01_05065.
- NADP + 2 H+ + R-3-hydroxypalmitoyl-acyl-carrierprotein- ⇌ NADPH + 3-oxohexadecanoyl-acp in the cytosol. (3R)-3-Hydroxypalmitoyl-[acyl-carrier-protein]:NADP+ oxidoreductase (EC 1.1.1.100, 2.3.1.85, 2.3.1.86), encoded by dwd:DSCW_59070 or dwd:DSCW_59060 or cbab:SMCB_1341 or mhw:ACT01_01090 or mhw:ACT01_05050.
- Dodecanoyl-ACP + Malonyl-acyl-carrierprotein- ⇌ 3-oxotetradecanoyl-acp + CO2 + ACP in the cytosol. Beta-Ketoacyl-Acp Synthetase (EC 2.3.1.179, 2.3.1.180, 2.3.1.41), encoded by mhw:ACT01_05065.
- NADP + HMA ⇌ NADPH + 3-oxotetradecanoyl-acp in the cytosol. 3-Oxo-Meristoyl-[Acyl-Carrier Protein] Reductase (EC 1.1.1.100, 2.3.1.85, 2.3.1.86), encoded by dwd:DSCW_59070 or dwd:DSCW_59060 or cbab:SMCB_1341 or mhw:ACT01_01090 or mhw:ACT01_05050.
- Hexanoyl-ACP + H+ + Malonyl-acyl-carrierprotein- ⇌ 3-oxooctanoyl-acp + CO2 + ACP in the cytosol. 3-oxo-octanoyl-[acyl-carrier protein] synthase (EC 2.3.1.179, 2.3.1.180, 2.3.1.41), encoded by mhw:ACT01_05065.
- NADP + (R)-3-Hydroxyoctanoyl-[acyl-carrier protein] ⇌ NADPH + H+ + 3-oxooctanoyl-acp in the cytosol. (3R)-3-Hydroxyoctanoyl-[acyl-carrier-protein]:NADP+ oxidoreductase (EC 1.1.1.100, 2.3.1.85, 2.3.1.86), encoded by dwd:DSCW_59070 or dwd:DSCW_59060 or cbab:SMCB_1341 or mhw:ACT01_01090 or mhw:ACT01_05050.
- Acetyl-ACP + Malonyl-acyl-carrierprotein- ⇌ Acetoacetyl-ACP + CO2 + ACP in the cytosol. Acetoacetyl-[Acyl-Carrier Protein] Synthase (EC 2.3.1.179, 2.3.1.180, 2.3.1.41), encoded by mhw:ACT01_05065.
- NADP + (R)-3-Hydroxybutanoyl-[acyl-carrier protein] ⇌ NADPH + Acetoacetyl-ACP in the cytosol. (3R)-3-Hydroxybutanoyl-[acyl-carrier protein]:NADP+ oxidoreductase (EC 1.1.1.100, 2.3.1.85, 2.3.1.86), encoded by dwd:DSCW_59070 or dwd:DSCW_59060 or cbab:SMCB_1341 or mhw:ACT01_01090 or mhw:ACT01_05050.
- Decanoyl-ACP + Malonyl-acyl-carrierprotein- ⇌ 3-oxododecanoyl-acp + CO2 + ACP in the cytosol. 3-oxo-dodecanoyl-[acyl-carrier protein] synthase (EC 2.3.1.179, 2.3.1.180, 2.3.1.41), encoded by mhw:ACT01_05065.
- NADP + D-3-Hydroxydodecanoyl-[acp] ⇌ NADPH + 3-oxododecanoyl-acp in the cytosol. 3-Oxo-Dodecanoyl-[Acyl-Carrier Protein] Reductase (EC 1.1.1.100, 2.3.1.85, 2.3.1.86), encoded by dwd:DSCW_59070 or dwd:DSCW_59060 or cbab:SMCB_1341 or mhw:ACT01_01090 or mhw:ACT01_05050.
- hexadecanoyl-acp + H+ + Malonyl-acyl-carrierprotein- ⇌ 3-Oxostearoyl-[acp] + CO2 + ACP in the cytosol. 3-Oxoacyl-[Acyl-Carrier-Protein] Synthase Homolog (EC 2.3.1.-, 2.3.1.179, 2.3.1.41), encoded by mhw:ACT01_05065.
- H+ + Malonyl-CoA + ACP ⇌ CoA + Malonyl-acyl-carrierprotein- in the cytosol. FabD (EC 2.3.1.39, 2.3.1.85, 2.3.1.86), encoded by mhw:ACT01_05045.
- D-3-Hydroxyhexanoyl-[acp] ⇌ (2E)-Hexenoyl-[acp] + H2O in the cytosol. Fatty-Acid Synthase (EC 2.3.1.85, 2.3.1.86, 4.2.1.58), encoded by mhw:ACT01_04930.
- NADPH + H+ + (2E)-Hexenoyl-[acp] ⇌ NADP + Hexanoyl-ACP in the cytosol. Enoyl-[Acyl-Carrier-Protein] Reductase (Nadph) (N-C6:0) (EC 1.3.1.10, 1.3.1.39, 2.3.1.85), encoded by hea:HL652_11045.
- (R)-3-Hydroxydecanoyl-[acyl-carrier protein] ⇌ H2O + H+ + (2E)-Decenoyl-[acp] in the cytosol. Fatty-Acid Synthase (EC 2.3.1.85, 2.3.1.86, 4.2.1.58), encoded by mhw:ACT01_04930.
- (2E)-Decenoyl-[acp] ⇌ cis-3-Decenoyl-[acyl-carrier protein] in the cytosol. decenoyl-[acyl-carrier-protein] delta2-trans-delta3-cis-isomerase (EC 5.3.3.14), encoded by fmo:C4N19_04935.
- NADPH + 2 H+ + (2E)-Decenoyl-[acp] ⇌ NADP + Decanoyl-ACP in the cytosol. Enoyl-[Acyl-Carrier-Protein] Reductase (Nadph) (N-C10:0) (EC 1.3.1.10, 2.3.1.85), encoded by hea:HL652_11045.
- (R)-3-Hydroxybutanoyl-[acyl-carrier protein] ⇌ But-2-enoyl-[acyl-carrier protein] + H2O in the cytosol. Crotonoyl-[Acyl-Carrier-Protein] Hydratase (EC 4.2.1.58), encoded by mhw:ACT01_04930.
- NADPH + 2 H+ + But-2-enoyl-[acyl-carrier protein] ⇌ NADP + Butyryl-ACP in the cytosol. Enoyl-[Acyl-Carrier-Protein] Reductase (Nadph) (N-C4:0) (EC 1.3.1.10), encoded by hea:HL652_11045.
- D-3-Hydroxydodecanoyl-[acp] ⇌ (2E)-Dodecenoyl-[acp] + H2O in the cytosol. Fatty-Acid Synthase (EC 2.3.1.85, 2.3.1.86, 4.2.1.58), encoded by mhw:ACT01_04930.
- NADPH + 2 H+ + (2E)-Dodecenoyl-[acp] ⇌ NADP + Dodecanoyl-ACP in the cytosol. Enoyl-[Acyl-Carrier-Protein] Reductase (Nadph) (N-C12:0) (EC 1.3.1.10, 1.3.1.39, 2.3.1.85), encoded by hea:HL652_11045.
- HMA ⇌ (2E)-Tetradecenoyl-[acp] + H2O in the cytosol. Fatty-Acid Synthase (EC 2.3.1.85, 2.3.1.86, 4.2.1.59), encoded by mhw:ACT01_04930.
- NADP + Myristoyl-ACP ⇌ NADPH + 2 H+ + (2E)-Tetradecenoyl-[acp] in the cytosol. C-acyltransferase(decarboxylating, oxoacyl- and enoyl-reducing and (EC 1.3.1.10, 2.3.1.85), encoded by hea:HL652_11045.
- R-3-hydroxypalmitoyl-acyl-carrierprotein- + 2 H+ ⇌ (2E)-Hexadecenoyl-[acp] + H2O in the cytosol. Fatty-Acid Synthase (EC 2.3.1.85, 2.3.1.86, 4.2.1.61), encoded by mhw:ACT01_04930.
- NADPH + H+ + (2E)-Hexadecenoyl-[acp] ⇌ NADP + hexadecanoyl-acp in the cytosol. Hexadecanoyl-[Acyl-Carrier Protein:Malonyl-Coa (EC 1.3.1.10, 2.3.1.85), encoded by hea:HL652_11045.
- ATP + Acetyl-CoA + H2CO3 → Malonyl-CoA + ADP + Phosphate + H+ in the cytosol. ACCOACr (EC 6.4.1.2), encoded by cuu:BKK79_09355 or hhb:Hhub_2881.
- Palmitate + ATP + CoA → PPi + AMP + H+ + Palmitoyl-CoA in the cytosol. Acyl-Coenzyme A Ligase (EC 6.2.1.3), encoded by bgm:CAL15_20670 or ain:Acin_0441 or ele:Elen_2879.

Genes: fmo:C4N19_04935, mhw:ACT01_04930, mhw:ACT01_05065, cuu:BKK79_09355, hhb:Hhub_2881, dwd:DSCW_59070, dwd:DSCW_59060, cbab:SMCB_1341, mhw:ACT01_01090, mhw:ACT01_05050, hea:HL652_11045, mhw:ACT01_05045, bgm:CAL15_20670, ain:Acin_0441, ele:Elen_2879